Sphingolipid metabolism in Bos mutus

Class: Lipid metabolism. Proteins placed by automatic annotation (unreviewed entries).

Member: ceramide glucosyltransferase (EC 2.4.1.80). Genes: E5288_WYG006753 (A0A6B0REP4)
  an N-acylsphing-4-enine + UDP-alpha-D-glucose = a beta-D-glucosyl-(1<->1')-N-acylsphing-4-enine + UDP + H(+) [RHEA:12088]
  UDP-alpha-D-xylose + an N-acylsphing-4-enine = a beta-D-xylosyl-(1<->1')-N-acylsphing-4-enine + UDP + H(+) [RHEA:70243]
  N-(9Z-octadecenoyl)-sphing-4-enine + UDP-alpha-D-xylose = beta-D-xylosyl-(1<->1')-N-(9Z-octadecenoyl)-sphing-4-enine + UDP + H(+) [RHEA:70247]
Member: sphingomyelin phosphodiesterase (EC 3.1.4.12). Genes: E5288_WYG014622 (L8IH14)
  a sphingomyelin + H2O = phosphocholine + an N-acylsphing-4-enine + H(+) [RHEA:19253]
  an N-(acyl)-sphingosylphosphocholine + H2O = an N-acyl-sphingoid base + phosphocholine + H(+) [RHEA:45300]
  1-hexadecanoyl-sn-glycero-3-phosphocholine + H2O = 1-hexadecanoyl-sn-glycerol + phosphocholine + H(+) [RHEA:41119]
  1-O-octadecyl-sn-glycero-3-phosphocholine + H2O = 1-O-octadecyl-sn-glycerol + phosphocholine + H(+) [RHEA:39923]
  a sphingosylphosphocholine + H2O = a sphingoid base + phosphocholine + H(+) [RHEA:45296]
  N-(hexadecanoyl)-sphing-4-enine-1-phosphocholine + H2O = N-hexadecanoylsphing-4-enine + phosphocholine + H(+) [RHEA:45644]
  N-(tetracosanoyl)-sphing-4-enine-1-phosphocholine + H2O = N-tetracosanoyl-sphing-4-enine + phosphocholine + H(+) [RHEA:45324]
  N-(15Z-tetracosenoyl)sphing-4-enine-1-phosphocholine + H2O = N-(15Z-tetracosenoyl)-sphing-4-enine + phosphocholine + H(+) [RHEA:45320]
Member: ceramidase (EC 3.5.1.23). Genes: E5288_WYG015888 (L8I581), E5288_WYG002384 (A0A6B0R2U2), E5288_WYG020436 (A0A6B0RQ69)
  an N-acylsphing-4-enine + H2O = sphing-4-enine + a fatty acid [RHEA:20856]
  N-(9Z-octadecenoyl)-sphing-4-enine + H2O = sphing-4-enine + (9Z)-octadecenoate [RHEA:41299]
  an N-acylsphinganine + H2O = sphinganine + a fatty acid [RHEA:33551]
Member: sphingosine N-acyltransferase (EC 2.3.1.24). Genes: E5288_WYG002770 (A0A6B0S217)
  sphing-4-enine + a fatty acyl-CoA = an N-acylsphing-4-enine + CoA + H(+) [RHEA:23768]
  sphinganine + octadecanoyl-CoA = N-(octadecanoyl)-sphinganine + CoA + H(+) [RHEA:36547]
  hexacosanoyl-CoA + sphinganine = N-hexacosanoylsphinganine + CoA + H(+) [RHEA:33351]
  eicosanoyl-CoA + sphinganine = N-eicosanoylsphinganine + CoA + H(+) [RHEA:36555]
  tetracosanoyl-CoA + sphinganine = N-tetracosanoylsphinganine + CoA + H(+) [RHEA:33591]
  docosanoyl-CoA + sphinganine = N-docosanoylsphinganine + CoA + H(+) [RHEA:36535]
  sphing-4-enine + octadecanoyl-CoA = N-octadecanoylsphing-4-enine + CoA + H(+) [RHEA:36691]
Member: sphingosine N-acyltransferase (EC 2.3.1.24). Genes: E5288_WYG010161 (A0A6B0RCW1)
  sphinganine + octadecanoyl-CoA = N-(octadecanoyl)-sphinganine + CoA + H(+) [RHEA:36547]
  sphing-4-enine + a fatty acyl-CoA = an N-acylsphing-4-enine + CoA + H(+) [RHEA:23768]
  hexacosanoyl-CoA + sphinganine = N-hexacosanoylsphinganine + CoA + H(+) [RHEA:33351]
  eicosanoyl-CoA + sphinganine = N-eicosanoylsphinganine + CoA + H(+) [RHEA:36555]
  tetracosanoyl-CoA + sphinganine = N-tetracosanoylsphinganine + CoA + H(+) [RHEA:33591]
  docosanoyl-CoA + sphinganine = N-docosanoylsphinganine + CoA + H(+) [RHEA:36535]
  sphing-4-enine + octadecanoyl-CoA = N-octadecanoylsphing-4-enine + CoA + H(+) [RHEA:36691]
Member: sphingosine N-acyltransferase (EC 2.3.1.24). Genes: E5288_WYG008822 (A0A6B0RD96)
  sphinganine + octadecanoyl-CoA = N-(octadecanoyl)-sphinganine + CoA + H(+) [RHEA:36547]
  sphing-4-enine + a fatty acyl-CoA = an N-acylsphing-4-enine + CoA + H(+) [RHEA:23768]
  hexacosanoyl-CoA + sphinganine = N-hexacosanoylsphinganine + CoA + H(+) [RHEA:33351]
  eicosanoyl-CoA + sphinganine = N-eicosanoylsphinganine + CoA + H(+) [RHEA:36555]
  docosanoyl-CoA + sphinganine = N-docosanoylsphinganine + CoA + H(+) [RHEA:36535]
  tetracosanoyl-CoA + sphinganine = N-tetracosanoylsphinganine + CoA + H(+) [RHEA:33591]
  sphing-4-enine + octadecanoyl-CoA = N-octadecanoylsphing-4-enine + CoA + H(+) [RHEA:36691]
